Organism: Neolentinus lepideus HHB14362 ss-1. Proteins placed by automatic annotation (unreviewed entries).

Sub-pathway: L-homoserine from L-aspartate
Step 2 of 3: aspartate-semialdehyde dehydrogenase (EC 1.2.1.11). Genes: NEOLEDRAFT_1128268 (A0A165VD47)
  L-aspartate 4-semialdehyde + phosphate + NADP(+) = 4-phospho-L-aspartate + NADPH + H(+) [RHEA:24284]
Step 3 of 3: homoserine dehydrogenase (EC 1.1.1.3). Genes: NEOLEDRAFT_1066303 (A0A165SAS6)
  L-homoserine + NADP(+) = L-aspartate 4-semialdehyde + NADPH + H(+) [RHEA:15761]

Not placed at a step:
Other members. Genes: NEOLEDRAFT_1075729 (A0A165P1Q0)

Pathway: L-methionine biosynthesis via de novo pathway (amino-acid biosynthesis) in Neolentinus lepideus HHB14362 ss-1.
